Pathway: Pentose and glucuronate interconversions - Limnohabitans sp. 63ED37-2
KEGG pathway lih00040
Organism: Limnohabitans sp. 63ED37-2 (Prokaryotes > Bacteria > Betaproteobacteria > Limnohabitans)
The steps and any description are KEGG's general ones. This genome's genes are matched to them by orthology.
Class: Metabolism > Carbohydrate metabolism

[Reactions]
* UDP-glucose <=> UDP-glucuronate. UDP-glucose + H2O + 2 NAD+ <=> UDP-glucuronate + 2 NADH + 2 H+ (R00286, EC 1.1.1.22). Catalysed by UDPglucose 6-dehydrogenase: tuaD (L63ED372_02097).
* D-Glucose 1-phosphate => UDP-glucose. UTP + D-Glucose 1-phosphate <=> Diphosphate + UDP-glucose (R00289, EC 2.7.7.9). Catalysed by UTP--glucose-1-phosphate uridylyltransferase: gtaB (L63ED372_02363).
* D-Fructuronate <=> D-Mannonate. D-Mannonate + NAD+ <=> D-Fructuronate + NADH + H+ (R02454, EC 1.1.1.57). Catalysed by fructuronate reductase: por (L63ED372_02626).
* D-Mannonate <=> 2-Dehydro-3-deoxy-D-gluconate. D-Mannonate <=> 2-Dehydro-3-deoxy-D-gluconate + H2O (R05606, EC 4.2.1.8). Catalysed by mannonate dehydratase: rspA (L63ED372_02627).
* D-Ribulose 5-phosphate <=> D-Xylulose 5-phosphate (R01529, EC 5.1.3.1). Catalysed by ribulose-phosphate 3-epimerase: rpe_1 (L63ED372_00518), rpe_2 (L63ED372_03100).
